L-histidine biosynthesis in Bipolaris victoriae FI3

Class: Amino-acid biosynthesis. Proteins placed by automatic annotation (unreviewed entries).

Sub-pathway: L-histidine from 5-phospho-alpha-D-ribose 1-diphosphate
Step 1 of 9: ATP phosphoribosyltransferase (EC 2.4.2.17). Genes: COCVIDRAFT_110710 (W7E6F2)
  1-(5-phospho-beta-D-ribosyl)-ATP + diphosphate = 5-phospho-alpha-D-ribose 1-diphosphate + ATP [RHEA:18473]
Step 3 of 9: phosphoribosyl-AMP cyclohydrolase (EC 3.5.4.19); phosphoribosyl-ATP diphosphatase (EC 3.6.1.31); histidinol dehydrogenase (EC 1.1.1.23). Genes: COCVIDRAFT_94882 (W7EP54)
  1-(5-phospho-beta-D-ribosyl)-5'-AMP + H2O = 1-(5-phospho-beta-D-ribosyl)-5-[(5-phospho-beta-D-ribosylamino)methylideneamino]imidazole-4-carboxamide [RHEA:20049]
  1-(5-phospho-beta-D-ribosyl)-ATP + H2O = 1-(5-phospho-beta-D-ribosyl)-5'-AMP + diphosphate + H(+) [RHEA:22828]
  L-histidinol + 2 NAD(+) + H2O = L-histidine + 2 NADH + 3 H(+) [RHEA:20641]
Step 4 of 9: 1-(5-phosphoribosyl)-5-[(5-phosphoribosylamino)methylideneamino]imidazole-4-carboxamide isomerase (EC 5.3.1.16). Genes: COCVIDRAFT_108735 (W7E5P5)
  1-(5-phospho-beta-D-ribosyl)-5-[(5-phospho-beta-D-ribosylamino)methylideneamino]imidazole-4-carboxamide = 5-[(5-phospho-1-deoxy-D-ribulos-1-ylimino)methylamino]-1-(5-phospho-beta-D-ribosyl)imidazole-4-carboxamide [RHEA:15469]
Step 5 of 9: imidazole glycerol-phosphate synthase (EC 4.3.2.10); glutaminase (EC 3.5.1.2). Genes: COCVIDRAFT_94220 (W7EYE9)
  5-[(5-phospho-1-deoxy-D-ribulos-1-ylimino)methylamino]-1-(5-phospho-beta-D-ribosyl)imidazole-4-carboxamide + L-glutamine = D-erythro-1-(imidazol-4-yl)glycerol 3-phosphate + 5-amino-1-(5-phospho-beta-D-ribosyl)imidazole-4-carboxamide + L-glutamate + H(+) [RHEA:24793]
  L-glutamine + H2O = L-glutamate + NH4(+) [RHEA:15889]
Step 6 of 9: imidazoleglycerol-phosphate dehydratase (EC 4.2.1.19). Genes: COCVIDRAFT_108754 (W7DZF6)
  D-erythro-1-(imidazol-4-yl)glycerol 3-phosphate = 3-(imidazol-4-yl)-2-oxopropyl phosphate + H2O [RHEA:11040]
Step 8 of 9: histidinol-phosphatase (EC 3.1.3.15). Genes: COCVIDRAFT_106255 (W7EES1)
  L-histidinol phosphate + H2O = L-histidinol + phosphate [RHEA:14465]
